MapMan bin: RNA processing > pre-mRNA splicing > U6-associated LSm accessory ribonucleoprotein complex > component LSm6
Species: Carpinus fangiana
Database: MapMan bin assignment (PLAZA 5.0)
Identifier: 16.2.3.6
Parent bin: RNA processing > pre-mRNA splicing > U6-associated LSm accessory ribonucleoprotein complex

Genes assigned to this bin (1):
- Cfa008488
